MapMan bin: External stimuli response > pathogen > effector-triggered immunity (ETI) network > RIN4-RPM1 immune signalling > RIN4-protein kinase (RIPK)
Species: Dioscorea dumetorum
Database: MapMan bin assignment (PLAZA 5.0)
Identifier: 26.9.2.2.3
Parent bin: External stimuli response > pathogen > effector-triggered immunity (ETI) network > RIN4-RPM1 immune signalling

Genes assigned to this bin (1):
- DDU440G0233
